One subsystem of Glutamicibacter_sp__S1_bc1__testmultiplegenomes_RAST_fbamodel_SEED_model (TheMEMOLab/SalmonMicrobialGenomeAtlas_SMGA), a genome-scale metabolic model of Glutamicibacter sp.: 26 reactions and 44 genes.
The model file names no subsystems; reactions are grouped by the subsystem or pathway that their identifiers have in BiGG, VMH, KEGG or MetaCyc, so a group may be only a fragment of its pathway.

1. Creatinine iminohydrolase, EC 3.5.4.1, 3.5.4.21
   H2O + H+ + Creatinine ⇌ NH3 + N-Methylhydantoin  (cytosol_0)
   Genes: Glutamicibacter_sp._S1_bc1__testmultiplegenomes.RAST.CDS.1684

2. D-Proline:oxygen oxidoreductase (deaminating), EC 1.4.3.3
   O2 + D-Proline → H2O2 + H+ + 1-Pyrroline-2-carboxylate  (cytosol_0)
   Genes: Glutamicibacter_sp._S1_bc1__testmultiplegenomes.RAST.CDS.348

3. N2-Acetyl-L-ornithine:2-oxoglutarate aminotransferase, EC 2.6.1.11
   2-Oxoglutarate + N-Acetylornithine ⇌ L-Glutamate + 2-Acetamido-5-oxopentanoate  (cytosol_0)
   Genes: Glutamicibacter_sp._S1_bc1__testmultiplegenomes.RAST.CDS.3235

4. ATP:L-glutamate 5-phosphotransferase, EC 2.7.2.11
   ATP + L-Glutamate → ADP + L-Glutamyl 5-phosphate  (cytosol_0)
   Genes: Glutamicibacter_sp._S1_bc1__testmultiplegenomes.RAST.CDS.265

5. L glutamate 5 semialdehyde NADP plus 5 oxidoreductase phosphorylating, EC 1.2.1.41
   NADPH + H+ + L-Glutamyl 5-phosphate → NADP + Phosphate + L-Glutamate5-semialdehyde  (cytosol_0)
   Genes: Glutamicibacter_sp._S1_bc1__testmultiplegenomes.RAST.CDS.264

6. L-glutamate 5-semialdehyde dehydratase (spontaneous)
   L-Glutamate5-semialdehyde → H2O + H+ + 1-Pyrroline-5-carboxylate  (cytosol_0)
   Genes: unknown gene

7. Proline dehydrogenase, EC 1.5.99.8
   FAD + L-Proline ⇌ FADH2 + 1-Pyrroline-5-carboxylate  (cytosol_0)
   Genes: Glutamicibacter_sp._S1_bc1__testmultiplegenomes.RAST.CDS.1127

8. L-Proline:NADP+ 5-oxidoreductase, EC 1.5.1.2
   NADPH + 2 H+ + 1-Pyrroline-5-carboxylate → NADP + L-Proline  (cytosol_0)
   Genes: Glutamicibacter_sp._S1_bc1__testmultiplegenomes.RAST.CDS.909

9. L-Proline:NAD+ 5-oxidoreductase, EC 1.5.1.2
   NADH + 2 H+ + 1-Pyrroline-5-carboxylate → NAD + L-Proline  (cytosol_0)
   Genes: Glutamicibacter_sp._S1_bc1__testmultiplegenomes.RAST.CDS.909

10. L-Glutamate 5-semialdehyde:NAD+ oxidoreductase, EC 1.2.1.88, 1.5.1.12
   H2O + NAD + L-Glutamate5-semialdehyde → NADH + L-Glutamate + 2 H+  (cytosol_0)
   Genes: Glutamicibacter_sp._S1_bc1__testmultiplegenomes.RAST.CDS.1127

11. Acetyl-CoA:L-glutamate N-acetyltransferase, EC 2.3.1.1
   Acetyl-CoA + L-Glutamate → CoA + H+ + N-Acetyl-L-glutamate  (cytosol_0)
   Genes: (Glutamicibacter_sp._S1_bc1__testmultiplegenomes.RAST.CDS.958 or Glutamicibacter_sp._S1_bc1__testmultiplegenomes.RAST.CDS.3233) or (Glutamicibacter_sp._S1_bc1__testmultiplegenomes.RAST.CDS.2878 or Glutamicibacter_sp._S1_bc1__testmultiplegenomes.RAST.CDS.184 or Glutamicibacter_sp._S1_bc1__testmultiplegenomes.RAST.CDS.3209 or Glutamicibacter_sp._S1_bc1__testmultiplegenomes.RAST.CDS.2848 or Glutamicibacter_sp._S1_bc1__testmultiplegenomes.RAST.CDS.821 or Glutamicibacter_sp._S1_bc1__testmultiplegenomes.RAST.CDS.2838 or Glutamicibacter_sp._S1_bc1__testmultiplegenomes.RAST.CDS.917 or Glutamicibacter_sp._S1_bc1__testmultiplegenomes.RAST.CDS.2163 or Glutamicibacter_sp._S1_bc1__testmultiplegenomes.RAST.CDS.2091 or Glutamicibacter_sp._S1_bc1__testmultiplegenomes.RAST.CDS.3464 or Glutamicibacter_sp._S1_bc1__testmultiplegenomes.RAST.CDS.1447 or Glutamicibacter_sp._S1_bc1__testmultiplegenomes.RAST.CDS.2336 or Glutamicibacter_sp._S1_bc1__testmultiplegenomes.RAST.CDS.3696 or Glutamicibacter_sp._S1_bc1__testmultiplegenomes.RAST.CDS.915 or Glutamicibacter_sp._S1_bc1__testmultiplegenomes.RAST.CDS.2840)

12. N2-Acetyl-L-ornithine:L-glutamate N-acetyltransferase, EC 2.3.1.35
   L-Glutamate + N-Acetylornithine ⇌ Ornithine + N-Acetyl-L-glutamate  (cytosol_0)
   Genes: Glutamicibacter_sp._S1_bc1__testmultiplegenomes.RAST.CDS.3233

13. L ornithine ammonia lyase cyclizing L proline forming, EC 4.3.1.12
   Ornithine → NH3 + L-Proline  (cytosol_0)
   Genes: Glutamicibacter_sp._S1_bc1__testmultiplegenomes.RAST.CDS.2644

14. N2-Acetyl-L-ornithine amidohydrolase, EC 3.5.1.14, 3.5.1.16
   H2O + N-Acetylornithine ⇌ Acetate + Ornithine  (cytosol_0)
   Genes: Glutamicibacter_sp._S1_bc1__testmultiplegenomes.RAST.CDS.3439

15. N-acetyl-L-citrulline amidohydrolase, EC 3.5.1.16
   H2O + N-Acetyl-L-citrulline ⇌ Acetate + Citrulline  (cytosol_0)
   Genes: Glutamicibacter_sp._S1_bc1__testmultiplegenomes.RAST.CDS.3439

16. Carbamoyl-phosphate:L-ornithine carbamoyltransferase, EC 2.1.3.3
   Ornithine + Carbamoylphosphate → Phosphate + H+ + Citrulline  (cytosol_0)
   Genes: Glutamicibacter_sp._S1_bc1__testmultiplegenomes.RAST.CDS.3236

17. ATP:N-acetyl-L-glutamate 5-phosphotransferase, EC 2.7.2.8
   ATP + N-Acetyl-L-glutamate ⇌ ADP + n-acetylglutamyl-phosphate  (cytosol_0)
   Genes: Glutamicibacter_sp._S1_bc1__testmultiplegenomes.RAST.CDS.3234

18. N acetyl L glutamate 5 semialdehyde NADP plus 5 oxidoreductase phosphrylating, EC 1.2.1.38
   NADPH + H+ + n-acetylglutamyl-phosphate → NADP + Phosphate + 2-Acetamido-5-oxopentanoate  (cytosol_0)
   Genes: Glutamicibacter_sp._S1_bc1__testmultiplegenomes.RAST.CDS.3232

19. 4-Guanidinobutanamide amidohydrolase, EC 3.5.1.4
   H2O + 4-Guanidinobutanamide → NH3 + 4-Guanidinobutanoate  (cytosol_0)
   Genes: Glutamicibacter_sp._S1_bc1__testmultiplegenomes.RAST.CDS.1871

20. 4-Guanidinobutanoate amidinohydrolase, EC 3.5.3.7
   H2O + 4-Guanidinobutanoate ⇌ Urea + GABA  (cytosol_0)
   Genes: Glutamicibacter_sp._S1_bc1__testmultiplegenomes.RAST.CDS.2575

21. cis-4-Hydroxy-D-proline:oxygen oxidoreductase (deaminating), EC 1.4.3.3
   O2 + cis-4-Hydroxy-D-proline → H2O2 + H+ + 1-Pyrroline-4-hydroxy-2-carboxylate  (cytosol_0)
   Genes: Glutamicibacter_sp._S1_bc1__testmultiplegenomes.RAST.CDS.348

22. 4-Aminobutyraldehyde:NAD+ oxidoreductase, EC 1.2.1.3
   H2O + NADP + 4-Aminobutanal → NADPH + 2 H+ + GABA  (cytosol_0)
   Genes: Glutamicibacter_sp._S1_bc1__testmultiplegenomes.RAST.CDS.1034 or Glutamicibacter_sp._S1_bc1__testmultiplegenomes.RAST.CDS.2042 or Glutamicibacter_sp._S1_bc1__testmultiplegenomes.RAST.CDS.2121 or Glutamicibacter_sp._S1_bc1__testmultiplegenomes.RAST.CDS.2722 or Glutamicibacter_sp._S1_bc1__testmultiplegenomes.RAST.CDS.2721 or Glutamicibacter_sp._S1_bc1__testmultiplegenomes.RAST.CDS.2120 or Glutamicibacter_sp._S1_bc1__testmultiplegenomes.RAST.CDS.1389 or Glutamicibacter_sp._S1_bc1__testmultiplegenomes.RAST.CDS.2584 or Glutamicibacter_sp._S1_bc1__testmultiplegenomes.RAST.CDS.1784

23. 4-aminobutanal:NAD+ 1-oxidoreductase, EC 1.2.1.-, 1.2.1.19, 1.2.1.3
   H2O + NAD + 4-Aminobutanal → NADH + 2 H+ + GABA  (cytosol_0)
   Genes: (Glutamicibacter_sp._S1_bc1__testmultiplegenomes.RAST.CDS.1784 or Glutamicibacter_sp._S1_bc1__testmultiplegenomes.RAST.CDS.2584 or Glutamicibacter_sp._S1_bc1__testmultiplegenomes.RAST.CDS.1389 or Glutamicibacter_sp._S1_bc1__testmultiplegenomes.RAST.CDS.2120 or Glutamicibacter_sp._S1_bc1__testmultiplegenomes.RAST.CDS.2721 or Glutamicibacter_sp._S1_bc1__testmultiplegenomes.RAST.CDS.2722 or Glutamicibacter_sp._S1_bc1__testmultiplegenomes.RAST.CDS.2121 or Glutamicibacter_sp._S1_bc1__testmultiplegenomes.RAST.CDS.2042 or Glutamicibacter_sp._S1_bc1__testmultiplegenomes.RAST.CDS.1034) or Glutamicibacter_sp._S1_bc1__testmultiplegenomes.RAST.CDS.1042

24. Urea-1-carboxylate amidohydrolase, EC 3.5.1.54
   H2O + 3 H+ + Allophanate → 2 CO2 + 2 NH3  (cytosol_0)
   Genes: Glutamicibacter_sp._S1_bc1__testmultiplegenomes.RAST.CDS.2631 and Glutamicibacter_sp._S1_bc1__testmultiplegenomes.RAST.CDS.2631

25. Agmatine iminohydrolase, EC 3.5.3.12
   H2O + Agmatine → NH3 + N-Carbamoylputrescine  (cytosol_0)
   Genes: Glutamicibacter_sp._S1_bc1__testmultiplegenomes.RAST.CDS.1423

26. N-Carbamoylputrescine amidohydrolase, EC 3.5.1.53
   H2O + 2 H+ + N-Carbamoylputrescine → CO2 + NH3 + Putrescine  (cytosol_0)
   Genes: Glutamicibacter_sp._S1_bc1__testmultiplegenomes.RAST.CDS.1424

Genes: Glutamicibacter_sp._S1_bc1__testmultiplegenomes.RAST.CDS.265, Glutamicibacter_sp._S1_bc1__testmultiplegenomes.RAST.CDS.958, Glutamicibacter_sp._S1_bc1__testmultiplegenomes.RAST.CDS.3233, Glutamicibacter_sp._S1_bc1__testmultiplegenomes.RAST.CDS.2878, Glutamicibacter_sp._S1_bc1__testmultiplegenomes.RAST.CDS.184, Glutamicibacter_sp._S1_bc1__testmultiplegenomes.RAST.CDS.3209, Glutamicibacter_sp._S1_bc1__testmultiplegenomes.RAST.CDS.2848, Glutamicibacter_sp._S1_bc1__testmultiplegenomes.RAST.CDS.821, Glutamicibacter_sp._S1_bc1__testmultiplegenomes.RAST.CDS.2838, Glutamicibacter_sp._S1_bc1__testmultiplegenomes.RAST.CDS.917, Glutamicibacter_sp._S1_bc1__testmultiplegenomes.RAST.CDS.2163, Glutamicibacter_sp._S1_bc1__testmultiplegenomes.RAST.CDS.2091, Glutamicibacter_sp._S1_bc1__testmultiplegenomes.RAST.CDS.3464, Glutamicibacter_sp._S1_bc1__testmultiplegenomes.RAST.CDS.1447, Glutamicibacter_sp._S1_bc1__testmultiplegenomes.RAST.CDS.2336, Glutamicibacter_sp._S1_bc1__testmultiplegenomes.RAST.CDS.3696, Glutamicibacter_sp._S1_bc1__testmultiplegenomes.RAST.CDS.915, Glutamicibacter_sp._S1_bc1__testmultiplegenomes.RAST.CDS.2840, Glutamicibacter_sp._S1_bc1__testmultiplegenomes.RAST.CDS.1684, Glutamicibacter_sp._S1_bc1__testmultiplegenomes.RAST.CDS.2644, Glutamicibacter_sp._S1_bc1__testmultiplegenomes.RAST.CDS.1127, Glutamicibacter_sp._S1_bc1__testmultiplegenomes.RAST.CDS.348, Glutamicibacter_sp._S1_bc1__testmultiplegenomes.RAST.CDS.3235, Glutamicibacter_sp._S1_bc1__testmultiplegenomes.RAST.CDS.1871, Glutamicibacter_sp._S1_bc1__testmultiplegenomes.RAST.CDS.2575, Glutamicibacter_sp._S1_bc1__testmultiplegenomes.RAST.CDS.3234, Glutamicibacter_sp._S1_bc1__testmultiplegenomes.RAST.CDS.909, Glutamicibacter_sp._S1_bc1__testmultiplegenomes.RAST.CDS.3439, Glutamicibacter_sp._S1_bc1__testmultiplegenomes.RAST.CDS.1424, Glutamicibacter_sp._S1_bc1__testmultiplegenomes.RAST.CDS.1034, Glutamicibacter_sp._S1_bc1__testmultiplegenomes.RAST.CDS.2042, Glutamicibacter_sp._S1_bc1__testmultiplegenomes.RAST.CDS.2121, Glutamicibacter_sp._S1_bc1__testmultiplegenomes.RAST.CDS.2722, Glutamicibacter_sp._S1_bc1__testmultiplegenomes.RAST.CDS.2721, Glutamicibacter_sp._S1_bc1__testmultiplegenomes.RAST.CDS.2120, Glutamicibacter_sp._S1_bc1__testmultiplegenomes.RAST.CDS.1389, Glutamicibacter_sp._S1_bc1__testmultiplegenomes.RAST.CDS.2584, Glutamicibacter_sp._S1_bc1__testmultiplegenomes.RAST.CDS.1784, Glutamicibacter_sp._S1_bc1__testmultiplegenomes.RAST.CDS.1042, Glutamicibacter_sp._S1_bc1__testmultiplegenomes.RAST.CDS.264, Glutamicibacter_sp._S1_bc1__testmultiplegenomes.RAST.CDS.3232, Glutamicibacter_sp._S1_bc1__testmultiplegenomes.RAST.CDS.2631, Glutamicibacter_sp._S1_bc1__testmultiplegenomes.RAST.CDS.1423, Glutamicibacter_sp._S1_bc1__testmultiplegenomes.RAST.CDS.3236

Subsystem: Arginine and proline metabolism